Pathway: Two-component system - Pseudomonas asiatica
KEGG pathway pasi02020
Organism: Pseudomonas asiatica (Prokaryotes > Bacteria > other Gammaproteobacteria > Pseudomonas)
The steps and any description are KEGG's general ones. This genome's genes are matched to them by orthology.
Only part of this genome's gene assignments is listed here.
Class: Environmental Information Processing > Signal transduction

Two-component signal transduction systems enable bacteria to sense, respond, and adapt to changes in their environment or in their intracellular state. Each two-component system consists of a sensor protein-histidine kinase (HK) and a response regulator (RR). In the prototypical two-component pathway, the sensor HK phosphorylates its own conserved His residue in response to a signal(s) in the environment. Subsequently, the phosphoryl group of HK is transferred onto a specific Asp residue on the RR. The activated RR can then effect changes in cellular physiology, often by regulating gene expression. Two-component pathways thus often enable cells to sense and respond to stimuli by inducing changes in transcription.

Interactions and regulation (reference wiring, genes placed by orthology)
- Orthophosphate is linked to phoR (relation type not given).
- phoR activates phoB by phosphorylation.
- Magnesium cation is linked to LG197_27340 [phoQ] (relation type not given).
- Polymyxin B is linked to LG197_27340 [phoQ] (relation type not given).
- Potassium cation is linked to LG197_06335 [envZ] (relation type not given).
- LG197_06335 [envZ] activates ompR by phosphorylation.
- creC activates creB by phosphorylation.
- csrA induces expression of LG197_11350 [barA].
- Copper is linked to LG197_04735 [cusS] group (LG197_04735 [cusS], LG197_05070 [cusS], LG197_09475 [cusS], LG197_13675 [cusS], LG197_28050 [cusS]) (relation type not given).
- LG197_04735 [cusS] group activates LG197_05065 [cusR] by phosphorylation.
- L-Noradrenaline/L-Adrenaline activates LG197_15900 [qseC]/LG197_24785 [qseC].
- LG197_15900 [qseC]/LG197_24785 [qseC] activates LG197_15895 [qseB] by phosphorylation.
- LG197_15895 [qseB] induces expression of fliA and motA.
- Potassium cation activates LG197_24485 [kdpD].
- Zinc cation/Lead is linked to LG197_08480 [zraS] (relation type not given).
- Nitrogen is linked to glnL (relation type not given).
- glnL activates ntrC by phosphorylation.
- ntrC induces expression of glnA group (glnA, glnT, LG197_03660 [glnA], LG197_03670 [glnA], LG197_04345 [glnA], LG197_16275 [glnA], LG197_19475 [glnA], LG197_26305 [glnA]).
- Succinate/(S)-Malate/L-Aspartate is linked to LG197_06420 [dctB]/LG197_28245 [dctB] (relation type not given).
- LG197_05610 [kinB] activates algB by phosphorylation.
- algB induces expression of LG197_00315 [algD].
- L-Noradrenaline/L-Adrenaline is linked to LG197_15900 [qseC]/LG197_24785 [qseC] (relation type not given).
- LG197_02640 [pilJ] activates pilH by phosphorylation.
- The complex of LG197_25415 [cheA] + LG197_02790 [mcp] activates LG197_21720 [cheB]/LG197_25410 [cheB]/LG197_19090 [cheBR] by phosphorylation.
- LG197_21720 [cheB]/LG197_25410 [cheB]/LG197_19090 [cheBR] inhibits LG197_02790 [mcp] by demethylation.
- cheR/LG197_21725 [cheR]/LG197_19090 [cheBR] activates LG197_02790 [mcp] by methylation.
- LG197_10830 [wspA] activates wspR and wspF by phosphorylation.
- wspF inhibits LG197_10830 [wspA] by demethylation.
- wspR is linked to 3',5'-Cyclic diGMP (relation type not given).
- Fe-enterobactin is linked to LG197_11360 [pfeS] (relation type not given).
- fleQ induces expression of LG197_25545 [flrB].
- LG197_25545 [flrB] activates LG197_25540 [flrC] by phosphorylation.
- L-Glutamate is linked to LG197_27925 [aauS] (relation type not given).
- LG197_27925 [aauS] activates LG197_27930 [aauR] by phosphorylation.
- LG197_27930 [aauR] induces expression of LG197_14960 [aspQ], LG197_27920 [gltL] and LG197_27915 [gltK].
- flgM inhibits fliA.

Genes
- LG197_00315: UDP-glucose\/GDP-mannose dehydrogenase family protein [K00066; EC 1.1.1.132]
- ccoN (LG197_24905): cytochrome-c oxidase, cbb3-type subunit I [K00404; EC 7.1.1.9]
- ccoN (LG197_24925): cytochrome-c oxidase, cbb3-type subunit I [K00404; EC 7.1.1.9]
- ccoO (LG197_24910): cytochrome c oxidase cbb3-type subunit II [K00405]
- ccoO (LG197_24930): cytochrome c oxidase cbb3-type subunit II [K00405]
- ccoP (LG197_24920): cytochrome c oxidase cbb3-type subunit III [K00406]
- ccoP (LG197_24940): cytochrome c oxidase cbb3-type subunit III [K00406]
- LG197_24915: cbb3-type cytochrome c oxidase subunit 3 [K00407]
- petA (LG197_00180): ubiquinol-cytochrome c reductase iron-sulfur subunit [K00411; EC 7.1.1.8]
- LG197_00705: cytochrome ubiquinol oxidase subunit I [K00425; EC 7.1.1.7]
- LG197_22195: cytochrome ubiquinol oxidase subunit I [K00425; EC 7.1.1.7]
- cydB (LG197_00700): cytochrome d ubiquinol oxidase subunit II [K00426; EC 7.1.1.7]
- cydB (LG197_22200): cytochrome d ubiquinol oxidase subunit II [K00426; EC 7.1.1.7]
- LG197_21725: protein-glutamate O-methyltransferase CheR [K00575; EC 2.1.1.80]
- cheR (LG197_25720): protein-glutamate O-methyltransferase CheR [K00575; EC 2.1.1.80]
- LG197_00625: acetyl-CoA C-acetyltransferase [K00626; EC 2.3.1.9]
- LG197_08100: acetyl-CoA C-acetyltransferase [K00626; EC 2.3.1.9]
- LG197_13970: acetyl-CoA C-acyltransferase [K00626; EC 2.3.1.9]
- LG197_21695: acetyl-CoA C-acyltransferase family protein [K00626; EC 2.3.1.9]
- LG197_11060: [protein-PII] uridylyltransferase [K00990; EC 2.7.7.59]
- LG197_18270: beta-lactamase [K01467; EC 3.5.2.6]
- kdpF (LG197_24505): potassium-transporting ATPase KdpF subunit [K01545]
- kdpA (LG197_24500): potassium-transporting ATPase potassium-binding subunit [K01546]
- kdpB (LG197_24495): potassium-transporting ATPase subunit KdpB [K01547; EC 7.2.2.6]
- kdpC (LG197_24490): potassium-transporting ATPase KdpC subunit [K01548]
- wecB (LG197_12140): UDP-N-acetylglucosamine 2-epimerase (non-hydrolyzing) [K01791; EC 5.1.3.14]
- glnA (LG197_02935): type I glutamate--ammonia ligase [K01915; EC 6.3.1.2]
- LG197_03660: glutamine synthetase family protein [K01915; EC 6.3.1.2]
- LG197_03670: glutamine synthetase family protein [K01915; EC 6.3.1.2]
- LG197_04345: glutamine synthetase family protein [K01915; EC 6.3.1.2]
- LG197_16275: glutamine synthetase family protein [K01915; EC 6.3.1.2]
- LG197_19475: glutamine synthetase family protein [K01915; EC 6.3.1.2]
- glnT (LG197_21375): type III glutamate--ammonia ligase [K01915; EC 6.3.1.2]
- LG197_26305: glutamine synthetase family protein [K01915; EC 6.3.1.2]
- LG197_05495: COX15\/CtaA family protein [K02259; EC 1.17.99.9]
- dnaA (LG197_04945): chromosomal replication initiator protein [K02313]
- flgM (LG197_25735): negative regulator of flagellin synthesis FlgM [K02398]
- fliA (LG197_25430): RNA polymerase sigma factor FliA [K02405]
- motA (LG197_02215): flagellar motor stator protein MotA [K02556]
- pilH (LG197_02650): twitching motility two-component system response regulator PilH [K02658]
- LG197_02640: methyl-accepting chemotaxis protein [K02660]
- LG197_02790: methyl-accepting chemotaxis protein [K03406]
- LG197_25415: chemotaxis protein CheA [K03407; EC 2.7.13.3]
- LG197_21720: chemotaxis protein CheB [K03412; EC 3.1.1.61, 3.5.1.44]
- LG197_25410: chemotaxis response regulator protein-glutamate methylesterase [K03412; EC 3.1.1.61, 3.5.1.44]
- csrA (LG197_11840): carbon storage regulator [K03563]
- csrA (LG197_22780): carbon storage regulator [K03563]
- csrA (LG197_25845): carbon storage regulator [K03563]
- LG197_28105: DegQ family serine endoprotease [K04771; EC 3.4.21.107]
- LG197_14960: asparaginase [K05597; EC 3.5.1.38]
- uraH (LG197_25110): hydroxyisourate hydrolase [K07127; EC 3.5.2.17]
- msrP (LG197_00900): methionine sulfoxide reductase catalytic subunit [K07147; EC 1.8.-.-]
- LG197_00465: FecR domain-containing protein [K07165]
- LG197_05820: FecR family protein [K07165]
- LG197_20950: FecR domain-containing protein [K07165]
- phoR (LG197_04450): phosphate regulon sensor histidine kinase PhoR [K07636; EC 2.7.13.3]
- LG197_27340: ATP-binding protein [K07637; EC 2.7.13.3]
- LG197_06335: HAMP domain-containing protein [K07638; EC 2.7.13.3]
- LG197_27365: HAMP domain-containing protein [K07639; EC 2.7.13.3]
- creC (LG197_06795): two-component system sensor histidine kinase CreC [K07641; EC 2.7.13.3]
- LG197_04735: heavy metal sensor histidine kinase [K07644; EC 2.7.13.3]
- LG197_05070: heavy metal sensor histidine kinase [K07644; EC 2.7.13.3]
- LG197_09475: heavy metal sensor histidine kinase [K07644; EC 2.7.13.3]
- LG197_13675: heavy metal sensor histidine kinase [K07644; EC 2.7.13.3]
- LG197_28050: heavy metal sensor histidine kinase [K07644; EC 2.7.13.3]
- LG197_15900: two-component sensor histidine kinase [K07645; EC 2.7.13.3]
- LG197_24785: two-component sensor histidine kinase [K07645; EC 2.7.13.3]
- LG197_24485: sensor histidine kinase KdpD [K07646; EC 2.7.13.3]
- LG197_28150: sensor histidine kinase N-terminal domain-containing protein [K07649; EC 2.7.13.3]
- phoB (LG197_04445): two-component system, OmpR family, phosphate regulon response regulator PhoB [K07657]
- ompR (LG197_06330): two-component system, OmpR family, phosphate regulon response regulator OmpR [K07659]
- creB (LG197_06790): two-component system, OmpR family, catabolic regulation response regulator CreB [K07663]
- LG197_05065: heavy metal response regulator transcription factor [K07665]
- LG197_15895: response regulator [K07666]
- LG197_16400: histidine kinase [K07675; EC 2.7.13.3]
- LG197_11350: response regulator [K07678; EC 2.7.13.3]
- LG197_20030: transporter substrate-binding domain-containing protein [K07679; EC 2.7.13.3]
- glnL (LG197_02945): nitrogen regulation protein NR(II) [K07708; EC 2.7.13.3]
- LG197_08480: sensor histidine kinase [K07709; EC 2.7.13.3]
- ntrC (LG197_02950): two-component system, NtrC family, nitrogen regulation response regulator GlnG [K07712]
- LG197_28170: tripartite tricarboxylate transporter TctB family protein [K07794]
- LG197_27915: ABC transporter permease subunit [K10002]
- LG197_27920: amino acid ABC transporter ATP-binding protein [K10004; EC 7.4.2.1]
- LG197_06420: GHKL domain-containing protein [K10125; EC 2.7.13.3]
- LG197_28245: sensor histidine kinase [K10125; EC 2.7.13.3]
- crp (LG197_07255): cAMP-activated global transcriptional regulator CRP [K10914]
- fleQ (LG197_25625): transcriptional regulator FleQ [K10941]
- LG197_25545: PAS domain-containing protein [K10942; EC 2.7.13.3]
- LG197_25540: sigma-54 dependent transcriptional regulator [K10943]
- LG197_14550: GAF domain-containing protein [K11354; EC 2.7.13.3]
- LG197_05610: PAS domain-containing protein [K11383; EC 2.7.13.3]
- algB (LG197_05615): two-component system, NtrC family, response regulator AlgB [K11384]
- wspR (LG197_10860): Wsp signal transduction system regulator diguanylate cyclase WspR [K11444; EC 2.7.7.65]
- LG197_10830: methyl-accepting chemotaxis protein [K13487]
- wspF (LG197_10855): Wsp signal transduction system protein-glutamate methylesterase WspF [K13491; EC 3.1.1.61]
- LG197_19090: PAS domain-containing protein [K13924; EC 2.1.1.80, 3.1.1.61]
- mprF (LG197_27265): bifunctional lysylphosphatidylglycerol flippase\/synthetase MprF [K14205; EC 2.3.2.3]
- LG197_09960: HAMP domain-containing histidine kinase [K15011; EC 2.7.13.3]
- LG197_27925: sensor histidine kinase [K17060; EC 2.7.13.3]
- LG197_27930: sigma-54 dependent transcriptional regulator [K17061]
- msrQ (LG197_00895): methionine sulfoxide reductase heme-binding subunit [K17247]
- LG197_11360: sensor histidine kinase [K19609; EC 2.7.13.3]
- LG197_12490: response regulator [K20973; EC 2.7.13.3]
- LG197_24555: response regulator [K20974; EC 2.7.13.3]
- LG197_16365: PAS domain-containing protein [K20975; EC 2.7.13.3]
- LG197_12630: low molecular weight phosphotyrosine protein phosphatase [K25307; EC 3.1.3.48]
